A KEGG organism pathway
Organism: Camelus bactrianus (Bactrian camel) (Eukaryotes > Animals > Mammals > Artiodactyla)
Genes are placed on KEGG's reference pathway by orthology. The organism may not use every step.

[Interactions and regulation (reference wiring, genes placed by orthology)]
- Key: -> activation, -| inhibition, => induced expression, =| repressed expression, --- binding, -+- dissociation, ..> indirect effect, -/- lost interaction, ... state change.
- LAMC3 group (LAMC3, LAMB4, LAMA1, LAMA2, LAMA5, LAMA3, LAMA4, LAMB1, LAMB2, LAMB3, LAMC1, LAMC2) -> the complex of ITGB1 + ITGA3
- VCAM1 -> the complex of ITGA9 + ITGB1
- FN1 -> the complex of ITGB1 + ITGA5
- FN1 -> the complex of ITGAV + ITGB1
- COL1A1 group (COL1A1, COL1A2, COL2A1, COL4A5, COL4A6, COL4A4, COL4A3, COL4A2, COL4A1, COL6A3, COL6A5, COL6A6, COL6A2, COL6A1, COL9A3, COL9A2, COL9A1, 105073877 [COL6A]) -> the complex of ITGB1 + ITGA1
- LAMC3 group -> the complex of ITGB1 + ITGA1
- COL1A1 group -> the complex of ITGA2 + ITGB1
- LAMC3 group -> the complex of ITGA2 + ITGB1
- CHAD -> the complex of ITGA2 + ITGB1
- RELN -> the complex of ITGB1 + ITGA3
- THBS4 group (THBS4, THBS3, THBS2, COMP, THBS1) -> the complex of ITGB1 + ITGA3
- LAMC3 group -> the complex of ITGB1 + ITGA6
- SPP1 -> the complex of ITGA9 + ITGB1
- TNR group (TNR, TNN, TNC, TNXB) -> the complex of ITGA9 + ITGB1
- VCAM1 -> the complex of ITGB1 + ITGA4
- ICAM4 -> the complex of ITGB1 + ITGA4
- MADCAM1 -> the complex of ITGB1 + ITGA4
- CDH1 -> the complex of ITGAE + ITGB7
- ICAM1 group (ICAM1, ICAM2, ICAM3, ICAM4) -> the complex of ITGAL + ITGB2
- C3 -> the complex of ITGAM + ITGB2
- ICAM1/ICAM4 -> the complex of ITGAM + ITGB2
- FGA/FGB/FGG -> the complex of ITGAM + ITGB2
- FN1 -> the complex of ITGA8 + ITGB1
- VTN -> the complex of ITGA8 + ITGB1
- TNR group -> the complex of ITGA8 + ITGB1
- FBN1 -> the complex of ITGB1 + ITGA5
- DSPP -> the complex of ITGB1 + ITGA5
- SPP1 -> the complex of ITGB1 + ITGA5
- THBS4 group -> the complex of ITGB1 + ITGA5
- SPP1 -> the complex of ITGAV + ITGB1
- VTN -> the complex of ITGAV + ITGB1
- VTN -> the complex of ITGAV + ITGB3
- FN1 -> the complex of ITGAV + ITGB3
- VWF -> the complex of ITGAV + ITGB3
- SPP1 -> the complex of ITGAV + ITGB3
- COL1A1 group -> the complex of ITGA10 + ITGB1
- COL1A1 group -> the complex of ITGA11 + ITGB1
- LAMC3 group -> ITGB1
- LAMC3 group -> the complex of ITGA6 + ITGB4
- FN1 -> the complex of ITGA4 + ITGB7
- FN1 -> the complex of ITGB1 + ITGA4
- SPP1 -> the complex of ITGB1 + ITGA4
- THBS4 group -> the complex of ITGB1 + ITGA4
- MADCAM1 -> the complex of ITGA4 + ITGB7
- VCAM1 -> the complex of ITGA4 + ITGB7
- C3 -> the complex of ITGAX + ITGB2
- ICAM1/ICAM4 -> the complex of ITGAX + ITGB2
- FGA/FGB/FGG -> the complex of ITGAX + ITGB2
- ICAM3 -> the complex of ITGAD + ITGB2
- VCAM1 -> the complex of ITGAD + ITGB2
- FGA/FGB/FGG -> the complex of ITGAD + ITGB2
- the complex of NPNT + FREM1/FREM2 + FRAS1 -> the complex of ITGA8 + ITGB1
- FN1 -> the complex of ITGA2B + ITGB3
- VWF -> the complex of ITGA2B + ITGB3
- THBS4 group -> the complex of ITGA2B + ITGB3
- FGA/FGB/FGG -> the complex of ITGA2B + ITGB3
- THBS4 group -> the complex of ITGAV + ITGB3
- VTN -> the complex of ITGAV + ITGB5
- IBSP -> the complex of ITGAV + ITGB5
- SPP1 -> the complex of ITGAV + ITGB5
- DMP1 -> the complex of ITGAV + ITGB3
- FGA/FGB/FGG -> the complex of ITGAV + ITGB3
- TGFB1 -> the complex of ITGAV + ITGB5
- SPP1 -> the complex of ITGA4 + ITGB7
- FN1 -> the complex of ITGAD + ITGB2
- VTN -> the complex of ITGA2B + ITGB3
- FN1 -> the complex of ITGB6 + ITGAV
- TNR group -> the complex of ITGB6 + ITGAV
- FN1 -> the complex of ITGB8 + ITGAV
- DSPP -> the complex of ITGB6 + ITGAV
- TGFB1 -> the complex of ITGB6 + ITGAV
- TGFB1 -> the complex of ITGB8 + ITGAV
- CHAD group (LAMC3, CHAD, COL1A1, COL1A2, COL2A1, COL4A5, COL4A6, COL4A4, COL4A3, COL4A2, COL4A1, COL6A3, COL6A5, COL6A6, COL6A2, COL6A1, COL9A3, COL9A2, COL9A1, THBS4, THBS3, THBS2, COMP, FREM1, FREM2, DMP1, DSPP, FBN1, FGA, FGB, FGG, LAMB4, FN1, NPNT, LAMA1, LAMA2, TNR, TNN, TNC, TNXB, IBSP, ICAM1, ICAM2, ICAM3, ICAM4, LAMA5, LAMA3, LAMA4, LAMB1, LAMB2, LAMB3, LAMC1, LAMC2, RELN, SPP1, TGFB1, THBS1, C3, VCAM1, VTN, VWF, FRAS1, MADCAM1, CDH1, 105073877 [COL6A]) -> the complex of ITGB1 group (ITGB1, ITGB2, ITGB3, ITGB4, ITGB5, ITGB6, ITGB7, ITGB8) + ITGA11 group (ITGA11, ITGA6, ITGA1, ITGA2, ITGA2B, ITGA3, ITGA4, ITGA5, ITGA9, ITGAD, ITGAE, ITGAL, ITGAM, ITGAV, ITGAX, ITGA10, ITGA8)
- the complex of ITGB1 group + ITGA11 group -> FLNA/FLNB; TLN1/TLN2; VCL; PXN; ACTN1/ACTN4; FERMT2/FERMT1/FERMT3; the complex of PARVG/PARVB/PARVA + LIMS2/LIMS1 + ILK; PTK2; SRC
- PXN -> ACTG1 group (ACTG1, ACTB, 105064948 [ACTB_G1], 105075564 [ACTB_G1], 105077743 [ACTB_G1], 105080786 [ACTB_G1])
- VCL -> ACTG1 group
- TLN1/TLN2 -> ACTG1 group
- FLNA/FLNB -> ACTG1 group
- the complex of PARVG/PARVB/PARVA + LIMS2/LIMS1 + ILK -> ACTG1 group; ARHGEF6
- ARHGEF6 -> RAC1/RAC2/RAC3; CDC42
- CDC42 -> ACTG1 group (indirect effect)
- RAC1/RAC2/RAC3 -> ACTG1 group (indirect effect)
- ACTN1/ACTN4 -> ACTG1 group
- SRC -> PIK3R1 group (PIK3R1, PIK3R3, PIK3R2, PIK3CA, PIK3CB, PIK3CD)
- PIK3R1 group -> AKT2/AKT1/AKT3 (indirect effect)
- AKT2/AKT1/AKT3 -> MTOR (phosphorylation)
- PTK2 -> PIK3R1 group
- ILK -| GSK3B (phosphorylation)
- ILK -> AKT2/AKT1/AKT3 (phosphorylation)
- GSK3B -| CTNNB1 (phosphorylation)
- CTNNB1 -> CCND1/CCND2/CCND3 (indirect effect)
- EGF group (EGF, VEGFC, VEGFD, HGF, IGF1, PDGFA, PDGFB, PGF, PDGFD, PDGFC, VEGFA, VEGFB) -> EGFR group (EGFR, ERBB2, FLT1, FLT4, IGF1R, KDR, MET, PDGFRA, PDGFRB)
- EGFR group --- NCK2
- NCK2 --- LIMS2/LIMS1

[Genes]
- PIK3CA (105063312): LOW QUALITY PROTEIN: phosphatidylinositol 4,5-bisphosphate 3-kinase catalytic subunit alpha isoform [K00922; EC 2.7.1.153]
- PIK3CB (105066839): LOW QUALITY PROTEIN: phosphatidylinositol 4,5-bisphosphate 3-kinase catalytic subunit beta isoform [K00922; EC 2.7.1.153]
- PIK3CD (105071167): LOW QUALITY PROTEIN: phosphatidylinositol 4,5-bisphosphate 3-kinase catalytic subunit delta isoform [K00922; EC 2.7.1.153]
- CTNNB1 (105061760): catenin beta-1 [K02105]
- PIK3R1 (105064416): phosphatidylinositol 3-kinase regulatory subunit alpha [K02649]
- PIK3R3 (105065663): phosphatidylinositol 3-kinase regulatory subunit gamma [K02649]
- PIK3R2 (105082679): phosphatidylinositol 3-kinase regulatory subunit beta [K02649]
- GSK3B (105081598): glycogen synthase kinase-3 beta isoform X1 [K03083; EC 2.7.11.26]
- VWF (105071114): LOW QUALITY PROTEIN: von Willebrand factor [K03900]
- FGA (105079732): fibrinogen alpha chain [K03903]
- FGB (105079731): fibrinogen beta chain [K03904]
- FGG (105079733): fibrinogen gamma chain isoform X1 [K03905]
- C3 (105078264): complement C3 [K03990]
- EGF (105067960): pro-epidermal growth factor isoform X1 [K04357]
- PDGFA (105077813): platelet-derived growth factor subunit A [K04359]
- EGFR (105067674): epidermal growth factor receptor [K04361; EC 2.7.10.1]
- PDGFRA (105077672): platelet-derived growth factor receptor alpha [K04363; EC 2.7.10.1]
- RAC1 (105077365): ras-related C3 botulinum toxin substrate 1 [K04392]
- CDC42 (105070875): cell division control protein 42 homolog isoform X1 [K04393]
- FLNA (105076064): filamin-A [K04437]
- AKT2 (105062855): RAC-beta serine/threonine-protein kinase [K04456; EC 2.7.11.1]
- AKT1 (105079975): RAC-alpha serine/threonine-protein kinase [K04456; EC 2.7.11.1]
- AKT3 (105083596): RAC-gamma serine/threonine-protein kinase [K04456; EC 2.7.11.1]
- CCND1 (105070367): G1/S-specific cyclin-D1 [K04503]
- THBS4 (105064344): thrombospondin-4 [K04659]
- THBS3 (105068159): LOW QUALITY PROTEIN: thrombospondin-3 [K04659]
- THBS2 (105077645): thrombospondin-2 [K04659]
- COMP (105082587): cartilage oligomeric matrix protein [K04659]
- ERBB2 (105073259): LOW QUALITY PROTEIN: receptor tyrosine-protein kinase erbB-2 [K05083; EC 2.7.10.1]
- IGF1R (105075161): insulin-like growth factor 1 receptor [K05087; EC 2.7.10.1]
- PDGFRB (105074292): platelet-derived growth factor receptor beta [K05089; EC 2.7.10.1]
- FLT1 (105066317): LOW QUALITY PROTEIN: vascular endothelial growth factor receptor 1 [K05096; EC 2.7.10.1]
- FLT4 (105061997): vascular endothelial growth factor receptor 3 isoform X1 [K05097; EC 2.7.10.1]
- KDR (105077731): vascular endothelial growth factor receptor 2 [K05098; EC 2.7.10.1]
- MET (105063149): hepatocyte growth factor receptor [K05099; EC 2.7.10.1]
- VEGFA (105083818): vascular endothelial growth factor A [K05448]
- VEGFC (105067742): vascular endothelial growth factor C [K05449]
- VEGFD (105079294): vascular endothelial growth factor D [K05449]
- PDGFD (105067589): platelet-derived growth factor D isoform X1 [K05450]
- PDGFC (105069374): platelet-derived growth factor C [K05450]
- IGF1 (105075052): insulin-like growth factor I isoform X1 [K05459]
- HGF (105062379): hepatocyte growth factor isoform X1 [K05460]
- LAMC1 (105068949): laminin subunit gamma-1 [K05635]
- LAMB1 (105063003): laminin subunit beta-1 [K05636]
- LAMA1 (105071469): LOW QUALITY PROTEIN: laminin subunit alpha-1 [K05637]
- LAMA2 (105077423): laminin subunit alpha-2 [K05637]
- CDH1 (105074863): cadherin-1 isoform X1 [K05689]
- 105064948: actin, cytoplasmic 1-like [K05692]
- ACTG1 (105065567): actin, cytoplasmic 2 [K05692]
- 105075564: actin, cytoplasmic 1-like [K05692]
- ACTB (105077471): actin, cytoplasmic 1 [K05692]
- 105077743: actin, cytoplasmic 1-like [K05692]
- 105080786: actin, clone 302-like isoform X1 [K05692]
- ACTN1 (105074703): alpha-actinin-1 isoform X1 [K05699]
- ACTN4 (105075551): alpha-actinin-4 isoform X1 [K05699]
- VCL (105075358): vinculin [K05700]
- SRC (105073493): proto-oncogene tyrosine-protein kinase Src [K05704; EC 2.7.10.2]
- FN1 (105072931): LOW QUALITY PROTEIN: fibronectin [K05717]
- ITGAL (105082804): integrin alpha-L isoform X1 [K05718]
- ITGB1 (105072468): integrin beta-1 [K05719]
- PTK2 (105074777): focal adhesion kinase 1 [K05725; EC 2.7.10.2]
- ARHGEF6 (105067054): rho guanine nucleotide exchange factor 6 isoform X1 [K05729]
- PXN (105080562): paxillin [K05760]
- COL1A1 (105064228): LOW QUALITY PROTEIN: collagen alpha-1(I) chain [K06236]
- COL1A2 (105082901): collagen alpha-2(I) chain [K06236]
- COL4A5 (105061970): collagen alpha-5(IV) chain isoform X1 [K06237]
- COL4A6 (105061971): LOW QUALITY PROTEIN: collagen alpha-6(IV) chain [K06237]
- COL4A4 (105064077): collagen alpha-4(IV) chain isoform X1 [K06237]
- COL4A3 (105064107): collagen alpha-3(IV) chain [K06237]
- COL4A2 (105066896): collagen alpha-2(IV) chain [K06237]
- COL4A1 (105066898): collagen alpha-1(IV) chain [K06237]
- COL6A3 (105063558): LOW QUALITY PROTEIN: collagen alpha-3(VI) chain [K06238]
- COL6A5 (105073864): collagen alpha-5(VI) chain isoform X1 [K06238]
- COL6A6 (105073865): collagen alpha-6(VI) chain [K06238]
- 105073877: collagen alpha-4(VI) chain-like [K06238]
- COL6A2 (105077992): collagen alpha-2(VI) chain [K06238]
- COL6A1 (105077993): LOW QUALITY PROTEIN: collagen alpha-1(VI) chain [K06238]
- LAMA5 (105068501): LOW QUALITY PROTEIN: laminin subunit alpha-5 [K06240]
- LAMA3 (105071376): laminin subunit alpha-3 isoform X1 [K06240]
- LAMA4 (105077138): laminin subunit alpha-4 [K06241]
- LAMB2 (105080269): laminin subunit beta-2 [K06243]
- LAMB3 (105064508): laminin subunit beta-3 [K06244]
- LAMB4 (105062994): LOW QUALITY PROTEIN: laminin subunit beta-4 [K06245]
- LAMC2 (105069029): laminin subunit gamma-2 [K06246]
- LAMC3 (105069700): laminin subunit gamma-3 [K06247]
- CHAD (105064612): chondroadherin [K06248]
- RELN (105062407): reelin isoform X1 [K06249; EC 3.4.21.-]
- SPP1 (105077707): osteopontin [K06250]
- VTN (105071575): LOW QUALITY PROTEIN: vitronectin [K06251]
- TNR (105068905): tenascin-R [K06252]
- TNN (105069012): tenascin-N [K06252]
- TNC (105070726): LOW QUALITY PROTEIN: tenascin [K06252]
- TNXB (105074122): LOW QUALITY PROTEIN: tenascin-X [K06252]
- IBSP (105077708): bone sialoprotein 2 [K06253]
- TLN1 (105067327): LOW QUALITY PROTEIN: talin-1 [K06271]
- TLN2 (105080448): LOW QUALITY PROTEIN: talin-2 [K06271]
- ILK (105076687): integrin-linked protein kinase [K06272; EC 2.7.11.1]
- PARVG (105073035): parvin [K06275]
- PARVB (105073036): parvin [K06275]
- PARVA (105076621): parvin [K06275]
- ITGAM (105082773): integrin alpha-M [K06461]
- ITGAX (105082772): LOW QUALITY PROTEIN: integrin alpha-X [K06462]
- ITGB2 (105078000): integrin beta-2 [K06464]
- ITGA2B (105072547): integrin alpha-IIb [K06476]
- ITGA1 (105077827): integrin alpha-1 [K06480]
- ITGA2 (105077825): integrin alpha-2 [K06481]
- ITGA3 (105064290): integrin alpha-3 [K06482]
- ITGA4 (105072984): integrin alpha-4 [K06483]
- ITGA5 (105076384): integrin alpha-5 [K06484]
- ITGA6 (105073436): integrin alpha-6 isoform X1 [K06485]
- ICAM3 (105068379): intercellular adhesion molecule 3 [K06486]
- ITGAV (105072910): integrin alpha-V [K06487]
- ICAM1 (105068375): intercellular adhesion molecule 1 [K06490]
- ITGB3 (105069802): integrin beta-3 [K06493]
- ICAM2 (105063959): intercellular adhesion molecule 2 [K06523]
- ICAM2 (105069776): intercellular adhesion molecule 2-like isoform X1 [K06523]
- ITGAE (105065194): LOW QUALITY PROTEIN: integrin alpha-E [K06524]
- ITGB4 (105065643): LOW QUALITY PROTEIN: integrin beta-4 [K06525]
- VCAM1 (105065360): vascular cell adhesion protein 1 [K06527]
- ICAM4 (105068432): intercellular adhesion molecule 4 [K06581]
- ITGA8 (105065277): integrin alpha 8 [K06584]
- ITGA9 (105061821): integrin alpha-9 [K06585]
- ITGA10 (105079478): integrin alpha-10 isoform X1 [K06586]
- ITGA11 (105074263): integrin alpha-11 [K06587]
- ITGB5 (105081644): integrin beta-5 [K06588]
- ITGB6 (105081942): integrin beta-6 isoform X1 [K06589]
- ITGB7 (105076376): integrin beta-7 [K06590]
- ITGB8 (105078601): integrin beta-8 [K06591]
- ITGAD (105082872): LOW QUALITY PROTEIN: integrin alpha-D [K06594]
- MADCAM1 (105078099): mucosal vascular addressin cell adhesion molecule 1 [K06779]
- NPNT (105067988): nephronectin [K06824]
- FBN1 (105077074): fibrillin-1 [K06825]
- MTOR (105070974): serine/threonine-protein kinase mTOR [K07203; EC 2.7.11.1]
- RAC2 (105073153): ras-related C3 botulinum toxin substrate 2 [K07860]
- RAC3 (105065540): ras-related C3 botulinum toxin substrate 3 [K07861]
- COL9A3 (105068475): collagen alpha-3(IX) chain [K08131]
- COL9A2 (105072759): LOW QUALITY PROTEIN: collagen alpha-2(IX) chain [K08131]
- COL9A1 (105078927): collagen alpha-1(IX) chain [K08131]
- CCND2 (105076506): G1/S-specific cyclin-D2 [K10151]
- CCND3 (105083774): G1/S-specific cyclin-D3 [K10152]
- TGFB1 (105062879): transforming growth factor beta-1 [K13375]
- THBS1 (105076884): LOW QUALITY PROTEIN: thrombospondin-1 [K16857]
- VEGFB (105070629): vascular endothelial growth factor B [K16858]
- PGF (105075181): placenta growth factor isoform X1 [K16859]
- FERMT1 (105083001): fermitin family homolog 1 [K17082]
- FERMT2 (105074582): kindlin 2 [K17083]
- FERMT3 (105070626): fermitin family homolog 3 [K17084]
- PDGFB (105073106): platelet-derived growth factor subunit B [K17386]
- COL2A1 (105076173): collagen alpha-1(II) chain isoform X1 [K19719]
- NCK2 (105072234): cytoplasmic protein NCK2 [K19862]
- DMP1 (105077711): dentin matrix acidic phosphoprotein 1 [K23328]
- LIMS2 (105068639): LIM and senescent cell antigen-like-containing domain protein 1/2 [K23354]
- LIMS1 (105072244): LIM and senescent cell antigen-like-containing domain protein 1/2 [K23354]
- FRAS1 (105080422): extracelluar matrix protein FRAS1 [K23379]
- FREM1 (105061907): FRAS1-related extracelluar matrix protein 1/2 [K23380]
- FREM2 (105066307): FRAS1-related extracelluar matrix protein 1/2 [K23380]
- DSPP (105077712): dentin sialophosphoprotein [K23573]
- FLNB (105079567): filamin-B [K27392]

The pathway described above: Integrin signaling - Camelus bactrianus (Bactrian camel)
KEGG pathway cbai04518
